One subsystem of Gut microbiome atlas model msp_0320, a genome-scale metabolic model of unclassified Prevotella (metagenomic species pangenome msp_0320): 4 reactions.
The model file names no subsystems; reactions are grouped by the subsystem or pathway that their identifiers have in BiGG, VMH, KEGG or MetaCyc, so a group may be only a fragment of its pathway.

reaction | equation | compartment | EC | gene rule | PMID
Taurocholate amidohydrolase | H2O + Taurocholate <-> Taurine + Cholate | cytosol | 3.5.1.24 | - | -
chenodeoxycholoyltaurine amidohydrolase | H2O + Taurochenodeoxycholate <-> Taurine + Chenodiol | cytosol | 3.5.1.24, 3.5.1.74 | - | -
Glycochenodeoxycholate amidohydrolase | H2O + Glycochenodeoxycholate <-> Glycine + Chenodiol | cytosol | 3.5.1.24 | - | -
Glycocholate amidohydrolase | H2O + Glycocholate <-> Glycine + Cholate | cytosol | 3.5.1.24 | - | -

Subsystem: Primary bile acid biosynthesis